Organism: Pteropus vampyrus. Proteins placed by automatic annotation (unreviewed entries).

Member: triacylglycerol lipase (EC 3.1.1.3); hormone-sensitive lipase (EC 3.1.1.79). Genes: LIPE (A0A6P6BZK0)
  a triacylglycerol + H2O = a diacylglycerol + a fatty acid + H(+) [RHEA:12044]
  1-(9Z-octadecenoyl)-glycerol + H2O = glycerol + (9Z)-octadecenoate + H(+) [RHEA:38487]
  1,2,3-tri-(9Z-octadecenoyl)-glycerol + H2O = di-(9Z)-octadecenoylglycerol + (9Z)-octadecenoate + H(+) [RHEA:38575]
  1,2-di-(9Z-octadecenoyl)-glycerol + (9Z)-octadecenoate + H(+) = 1,2,3-tri-(9Z-octadecenoyl)-glycerol + H2O [RHEA:38379]
  2-(9Z-octadecenoyl)-glycerol + H2O = glycerol + (9Z)-octadecenoate + H(+) [RHEA:38491]
  2-(5Z,8Z,11Z,14Z-eicosatetraenoyl)-glycerol + H2O = glycerol + (5Z,8Z,11Z,14Z)-eicosatetraenoate + H(+) [RHEA:26132]
  1-O-hexadecyl-2-acetyl-sn-glycerol + H2O = 1-O-hexadecyl-sn-glycerol + acetate + H(+) [RHEA:38563]
  1,3-di-(9Z-octadecenoyl)-glycerol + H2O = 1-(9Z-octadecenoyl)-glycerol + (9Z)-octadecenoate + H(+) [RHEA:39939]
  a monoacylglycerol + H2O = glycerol + a fatty acid + H(+) [RHEA:15245]
  a diacylglycerol + H2O = a monoacylglycerol + a fatty acid + H(+) [RHEA:32731]
  all-trans-retinyl hexadecanoate + H2O = all-trans-retinol + hexadecanoate + H(+) [RHEA:13933]
  1,2-di-(9Z-octadecenoyl)-glycerol + H2O = (9Z-octadecenoyl)-glycerol + (9Z)-octadecenoate + H(+) [RHEA:38455]
  cholesteryl (9Z-octadecenoate) + H2O = cholesterol + (9Z)-octadecenoate + H(+) [RHEA:33875]
  1,2-di-(9Z-octadecenoyl)-sn-glycerol + H2O = (9Z-octadecenoyl)-glycerol + (9Z)-octadecenoate + H(+) [RHEA:39935]
  2,3-di-(9Z)-octadecenoyl-sn-glycerol + H2O = 2-(9Z-octadecenoyl)-glycerol + (9Z)-octadecenoate + H(+) [RHEA:38383]
  1,2-di-(9Z-octadecenoyl)-glycerol + H2O = 2-(9Z-octadecenoyl)-glycerol + (9Z)-octadecenoate + H(+) [RHEA:38659]

Pathway: triacylglycerol degradation (glycerolipid metabolism) in Pteropus vampyrus.
